Organism: Blastochloris sulfoviridis. Proteins placed by automatic annotation (unreviewed entries).

Sub-pathway: chorismate from D-erythrose 4-phosphate and phosphoenolpyruvate
Step 2 of 7: 3-dehydroquinate synthase (EC 4.2.3.4). Genes: aroB (F1193_13310, A0A5M6HR17)
  7-phospho-2-dehydro-3-deoxy-D-arabino-heptonate = 3-dehydroquinate + phosphate [RHEA:21968]
Step 3 of 7: 3-dehydroquinate dehydratase (EC 4.2.1.10). Genes: aroQ (F1193_04830, A0A5M6I2U9)
  3-dehydroquinate = 3-dehydroshikimate + H2O [RHEA:21096]
Step 4 of 7: shikimate dehydrogenase (NADP(+)) (EC 1.1.1.25). Genes: aroE (F1193_10235, A0A5M6HWX5)
  shikimate + NADP(+) = 3-dehydroshikimate + NADPH + H(+) [RHEA:17737]
Step 5 of 7: shikimate kinase (EC 2.7.1.71). Genes: aroK (F1193_13305, A0A5M6HS00)
  shikimate + ATP = 3-phosphoshikimate + ADP + H(+) [RHEA:13121]
Step 6 of 7: 3-phosphoshikimate 1-carboxyvinyltransferase (EC 2.5.1.19). Genes: aroA (F1193_08255, A0A5M6I281)
  3-phosphoshikimate + phosphoenolpyruvate = 5-O-(1-carboxyvinyl)-3-phosphoshikimate + phosphate [RHEA:21256]
Step 7 of 7: chorismate synthase (EC 4.2.3.5). Genes: aroC (F1193_10975, A0A5M6HVH2)
  5-O-(1-carboxyvinyl)-3-phosphoshikimate = chorismate + phosphate [RHEA:21020]

Pathway: chorismate biosynthesis (metabolic intermediate biosynthesis) in Blastochloris sulfoviridis.
